Riboflavin biosynthesis in Paenibacillus durus

Class: Cofactor biosynthesis. Proteins placed by automatic annotation (unreviewed entries).

Sub-pathway: 2-hydroxy-3-oxobutyl phosphate from D-ribulose 5-phosphate
Step 1 of 1: 3,4-dihydroxy-2-butanone-4-phosphate synthase (EC 4.1.99.12); GTP cyclohydrolase II (EC 3.5.4.25). Genes: ribBA (PDUR_17735, A0A089HR49)
  D-ribulose 5-phosphate = (2S)-2-hydroxy-3-oxobutyl phosphate + formate + H(+) [RHEA:18457]
  GTP + 4 H2O = 2,5-diamino-6-hydroxy-4-(5-phosphoribosylamino)-pyrimidine + formate + 2 phosphate + 3 H(+) [RHEA:23704]

Sub-pathway: 5-amino-6-(D-ribitylamino)uracil from GTP
Step 1 of 4: GTP cyclohydrolase II (EC 3.5.4.25). Genes: PDUR_15085 (A0A089HPT0)
  GTP + 4 H2O = 2,5-diamino-6-hydroxy-4-(5-phosphoribosylamino)-pyrimidine + formate + 2 phosphate + 3 H(+) [RHEA:23704]
Step 2 of 4: diaminohydroxyphosphoribosylaminopyrimidine deaminase (EC 3.5.4.26); 5-amino-6-(5-phosphoribosylamino)uracil reductase (EC 1.1.1.193). Genes: PDUR_17745 (A0A089IX75)
  2,5-diamino-6-hydroxy-4-(5-phosphoribosylamino)-pyrimidine + H2O + H(+) = 5-amino-6-(5-phospho-D-ribosylamino)uracil + NH4(+) [RHEA:21868]
  5-amino-6-(5-phospho-D-ribitylamino)uracil + NADP(+) = 5-amino-6-(5-phospho-D-ribosylamino)uracil + NADPH + H(+) [RHEA:17845]

Sub-pathway: riboflavin from 2-hydroxy-3-oxobutyl phosphate and 5-amino-6-(D-ribitylamino)uracil
Step 1 of 2: 6,7-dimethyl-8-ribityllumazine synthase (EC 2.5.1.78). Genes: ribH (PDUR_17730, A0A089HNJ1)
  (2S)-2-hydroxy-3-oxobutyl phosphate + 5-amino-6-(D-ribitylamino)uracil = 6,7-dimethyl-8-(1-D-ribityl)lumazine + phosphate + 2 H2O + H(+) [RHEA:26152]
